Organism: Pontibacter chinhatensis. Proteins placed by automatic annotation (unreviewed entries).

Sub-pathway: CO(2) and NH(3) from urea (urease route)
Step 1 of 1: urease (EC 3.5.1.5). Genes: ureC (SAMN05421739_101885, A0A1I2NZS5), ureB (SAMN05421739_101886, A0A1I2P1L0), ureC (SAMN05421739_11121, A0A1I2Z164), ureB (SAMN05421739_11122, A0A1I2Z2E4)
  urea + 2 H2O + H(+) = hydrogencarbonate + 2 NH4(+) [RHEA:20557]

Pathway: urea degradation (nitrogen metabolism) in Pontibacter chinhatensis.
